Beta-carotene biosynthesis in Colletotrichum sojae

Class: Carotenoid biosynthesis. Proteins placed by automatic annotation (unreviewed entries).

Member: lycopene beta-cyclase (EC 5.5.1.19); 15-cis-phytoene synthase (EC 2.5.1.32). Genes: CSOJ01_01959 (A0A8H6JTD4)
  gamma-carotene = all-trans-beta-carotene [RHEA:32239]
  all-trans-lycopene = gamma-carotene [RHEA:32219]
  2 (2E,6E,10E)-geranylgeranyl diphosphate = 15-cis-phytoene + 2 diphosphate [RHEA:34475]
